Organism: Halanaeroarchaeum sulfurireducens HSR2, genome GCF_001011115.1 (Euryarchaeota); 2 of 18 orthologous groups of one pathway present.

- VirB4, Type IV secretion system ATPase VirB4 (COG3451): HLASF_RS10750 (WP_200899181.1, 744 aa)
- VirB11, Type IV secretion system ATPase VirB11/Archaellum biosynthesis ATPase ArlI/FlaI (COG0630): HLASF_RS02710 (WP_050047859.1, 697 aa), HLASF_RS05365 (WP_235272214.1, 792 aa), HLASF_RS06495 (WP_050048545.1, 628 aa), HLASF_RS07205 (WP_050048673.1, 560 aa)
Not found in this genome: VirB1 (COG6031), VirB2 (COG3838), VirB3 (COG3702), VirB5 (COG6032), VirB6 (COG3704), VirB7 (COG6033), VirB8 (COG3736), VirB9 (COG3504), VirB10 (COG2948), VirD2 (COG3843), VirD4 (COG3505), VirJ (COG3946), TraF (COG4959), TrbD (COG5268), TrbF (COG3701), TrbL (COG3846)

Pathway or system: Type IV secretion system.
